Protoheme biosynthesis in Thermogemmatispora aurantia

Class: Porphyrin-containing compound metabolism. Proteins placed by automatic annotation (unreviewed entries).

Sub-pathway: protoheme from protoporphyrin-IX
Step 1 of 1: protoporphyrin ferrochelatase (EC 4.98.1.1); coproporphyrin ferrochelatase (EC 4.99.1.9). Genes: hemH (KTAU_42950, A0A5J4KHH0)
  heme b + 2 H(+) = protoporphyrin IX + Fe(2+) [RHEA:22584]
  Fe-coproporphyrin III + 2 H(+) = coproporphyrin III + Fe(2+) [RHEA:49572]
